One subsystem of EMBL GEMs Polaribacter reichenbachii 6Alg 8T, a genome-scale metabolic model of Polaribacter reichenbachii 6Alg 8T: 7 reactions and 5 genes.
The model file names no subsystems; reactions are grouped by the subsystem or pathway that their identifiers have in BiGG, VMH, KEGG or MetaCyc, so a group may be only a fragment of its pathway.

1. Imidazole glycerol 3 phosphate synthase, EC 2.4.2.-, 4.1.3.-, 4.3.2.
   L-Glutamine + 5-[(5-phospho-1-deoxyribulos-1-ylamino)methylideneamino]-1-(5-phosphoribosyl)imidazole-4-carboxamide -> 5-Amino-1-(5-Phospho-D-ribosyl)imidazole-4-carboxamide + D-erythro-1-(Imidazol-4-yl)glycerol 3-phosphate + L-Glutamate + 2 H+  (cytosol)
   Genes: WP_068364315.1

2. Histidinol phosphate transaminase, EC 2.6.1.9
   L-Glutamate + 3-(Imidazol-4-yl)-2-oxopropyl phosphate -> 2-Oxoglutarate + H+ + L-Histidinol phosphate  (cytosol)
   Genes: WP_068356739.1

3. Methylmalonate semialdehyde dehydrogenase  acylating
   CoA + NAD+ + S Methylmalonate semialdehyde -> CO2 + NADH + Propanoyl-CoA  (cytosol)

4. Phosphoribosyl AMP cyclohydrolase, EC 3.5.4.19
   H+ + H2O + 1-(5-Phosphoribosyl)-AMP -> 1-(5-Phosphoribosyl)-5-[(5-phosphoribosylamino)methylideneamino]imidazole-4-carboxamide  (cytosol)
   Genes: WP_068364312.1

5. Tryptophanase  L cysteine, EC 4.4.1.1, 4.4.1.28, 4.4.1.8
   L-Cysteine + H2O -> H+ + Hydrogen sulfide + Ammonium + Pyruvate  (cytosol)
   Genes: WP_068356584.1

6. L methionine S oxide reductase  trdrd, EC 1.8.4.13, 1.8.4.14
   Reduced thioredoxin + L Methionine S oxide -> H2O + L-Methionine + Oxidized thioredoxin  (cytosol)
   Genes: WP_068356472.1

7. L methionine S oxide reductase  H2O2
   Hydrogen peroxide + L-Methionine -> H2O + L Methionine S oxide  (cytosol)
   Genes: WP_068356472.1

Subsystem: Amino acids and related molecules